Thiamine diphosphate biosynthesis in Lutibaculum baratangense AMV1

Class: Cofactor biosynthesis. Proteins placed by automatic annotation (unreviewed entries).

Sub-pathway: 4-methyl-5-(2-phosphoethyl)-thiazole from 5-(2-hydroxyethyl)-4-methylthiazole
Step 1 of 1: hydroxyethylthiazole kinase (EC 2.7.1.50). Genes: thiM (N177_2676, V4QWS8)
  5-(2-hydroxyethyl)-4-methylthiazole + ATP = 4-methyl-5-(2-phosphooxyethyl)-thiazole + ADP + H(+) [RHEA:24212]

Sub-pathway: thiamine phosphate from 4-amino-2-methyl-5-diphosphomethylpyrimidine and 4-methyl-5-(2-phosphoethyl)-thiazole
Step 1 of 1: thiamine phosphate synthase (EC 2.5.1.3). Genes: thiE (N177_1804, V4QZU6)
  2-(2-carboxy-4-methylthiazol-5-yl)ethyl phosphate + 4-amino-2-methyl-5-(diphosphooxymethyl)pyrimidine + 2 H(+) = thiamine phosphate + CO2 + diphosphate [RHEA:47848]
  4-methyl-5-(2-phosphooxyethyl)-thiazole + 4-amino-2-methyl-5-(diphosphooxymethyl)pyrimidine + H(+) = thiamine phosphate + diphosphate [RHEA:22328]
  2-[(2R,5Z)-2-carboxy-4-methylthiazol-5(2H)-ylidene]ethyl phosphate + 4-amino-2-methyl-5-(diphosphooxymethyl)pyrimidine + 2 H(+) = thiamine phosphate + CO2 + diphosphate [RHEA:47844]

Sub-pathway: thiamine diphosphate from thiamine phosphate
Step 1 of 1: thiamine-phosphate kinase (EC 2.7.4.16). Genes: thiL (N177_3339, V4RAR4)
  thiamine phosphate + ATP = thiamine diphosphate + ADP [RHEA:15913]

Not placed at a step:
Member: phosphomethylpyrimidine synthase (EC 4.1.99.17). Genes: thiC (N177_0979, V4RMH9)
  5-amino-1-(5-phospho-beta-D-ribosyl)imidazole + S-adenosyl-L-methionine = 4-amino-2-methyl-5-(phosphooxymethyl)pyrimidine + CO + 5'-deoxyadenosine + formate + L-methionine + 3 H(+) [RHEA:24840]
Member: thiazole synthase (EC 2.8.1.10). Genes: thiG (N177_1803, V4RGK1)
  [ThiS sulfur-carrier protein]-C-terminal-Gly-aminoethanethioate + 2-iminoacetate + 1-deoxy-D-xylulose 5-phosphate = [ThiS sulfur-carrier protein]-C-terminal Gly-Gly + 2-[(2R,5Z)-2-carboxy-4-methylthiazol-5(2H)-ylidene]ethyl phosphate + 2 H2O + H(+) [RHEA:26297]
Member: aminopyrimidine aminohydrolase (EC 3.5.99.2). Genes: N177_0878 (V4TKM2)
  4-amino-5-aminomethyl-2-methylpyrimidine + H2O = 4-amino-5-hydroxymethyl-2-methylpyrimidine + NH4(+) [RHEA:31799]
  thiamine + H2O = 5-(2-hydroxyethyl)-4-methylthiazole + 4-amino-5-hydroxymethyl-2-methylpyrimidine + H(+) [RHEA:17509]
Other members. Genes: N177_2677 (V4TD55)
